# Oxidative phosphorylation - Shewanella oneidensis
KEGG pathway son00190
Organism: Shewanella oneidensis (Prokaryotes > Bacteria > other Gammaproteobacteria > Shewanella)
Genes are placed on KEGG's reference pathway by orthology. The organism may not use every step.
Class: Metabolism > Energy metabolism

Reactions:
  Succinate + Quinone => Fumarate + Hydroquinone. Quinone + Succinate <=> Hydroquinone + Fumarate (R02164, EC 1.3.5.1). Catalysed by succinate dehydrogenase flavoprotein subunit: frdA (SO_0398); succinate dehydrogenase flavoprotein subunit: sdhA (SO_1928); succinate dehydrogenase iron-sulfur subunit: sdhB (SO_1929); succinate dehydrogenase cytochrome b subunit: sdhC (SO_1927); succinate dehydrogenase membrane anchor subunit: sdhD (SO_4778); succinate dehydrogenase iron-sulfur subunit: frdB (SO_0399); succinate dehydrogenase subunit C: frdC (SO_0396), frdC (SO_0397).
  Ubiquinone + NADH + H+ => Ubiquinol + NAD+. Ubiquinone + NADH + H+ + 4 H+ <=> Ubiquinol + NAD+ + 4 H+ (R11945, EC 7.1.1.2). Catalysed by NADH-quinone oxidoreductase subunit A: nuoA (SO_1021); NADH-quinone oxidoreductase subunit B: nuoB (SO_1020); NADH-quinone oxidoreductase subunit E: nuoE (SO_1018); NADH-quinone oxidoreductase subunit F: nuoF (SO_1017); NADH-quinone oxidoreductase subunit G: nuoG (SO_1016); NADH-quinone oxidoreductase subunit H: nuoH (SO_1015); NADH-quinone oxidoreductase subunit I: nuoI (SO_1014); NADH-quinone oxidoreductase subunit J: nuoJ (SO_1013); NADH-quinone oxidoreductase subunit K: nuoK (SO_1012); NADH-quinone oxidoreductase subunit L: nuoL (SO_1011); NADH-quinone oxidoreductase subunit M: nuoM (SO_1010); NADH-quinone oxidoreductase subunit N: nuoN (SO_1009); NADH-quinone oxidoreductase subunit C/D: nuoCD (SO_1019).

Other genes on the map:
  ndh (SO_3517): respiratory NADH dehydrogenase II Ndh [K03885; EC 1.6.5.9]
  petA (SO_0608): ubiquinol-cytochrome c reductase FeS subunit PetA [K00411; EC 7.1.1.8]
  petB (SO_0609): ubiquinol-cytochrome c reductase cytochrome b subunit PetB [K00412]
  petC (SO_0610): ubiquinol-cytochrome c reductase cytochrome c1 subunit PetC [K00413]
  ctaB (SO_4614): protoheme IX farnesyltransferase (heme O synthase) CtaB [K02257; EC 2.5.1.141]
  coxC (SO_4609): aa3 type cytochrome c oxidase subunit III CoxC [K02276; EC 7.1.1.9]
  coxA (SO_4607): aa3 type cytochrome c oxidase subunit I CoxA [K02274; EC 7.1.1.9]
  coxB (SO_4606): aa3-type cytochrome c oxidase subunit II CoxB [K02275; EC 7.1.1.9]
  ctaG (SO_4608): aa3 type cytochrome c oxidase assembly protein CtaG [K02258]
  ctaA (SO_4613): heme A synthase CtaA [K02259; EC 1.17.99.9]
  ccoN (SO_2364): Cbb3-type cytochrome c oxidase subunit I CcoN [K00404; EC 7.1.1.9]
  ccoO (SO_2363): Cbb3-type cytochrome c oxidase subunit II CcoO [K00405]
  ccoQ (SO_2362): Cbb3-type cytochrome c oxidase subunit IV CcoQ [K00407]
  ccoP (SO_2361): Cbb3-type cytochrome c oxidase subunit III CcoP [K00406]
  cydA (SO_3286): cytochrome d ubiquinol oxidase subunit I CydA [K00425; EC 7.1.1.7]
  cydB (SO_3285): cytochrome d ubiquinol oxidase subunit II CydB [K00426; EC 7.1.1.7]
  ybgT (SO_3284): protein YbgT [K00424; EC 7.1.1.7]
  atpA (SO_4749): ATP synthase F1 alpha subunit AtpA [K02111; EC 7.1.2.2, 7.2.2.1]
  atpD (SO_4747): ATP synthase F1 beta subunit AtpD [K02112; EC 7.1.2.2, 7.2.2.1]
  atpG (SO_4748): ATP synthase F1 gamma subunit AtpG [K02115]
  atpH (SO_4750): ATP synthase F1 delta subunit AtpH [K02113]
  atpC (SO_4746): ATP synthase F1 epsilon subunit AtpC [K02114]
  atpB (SO_4753): ATP synthase F0 A subunit AtpB [K02108]
  atpF (SO_4751): ATP synthase F0 B subunit AtpF [K02109]
  atpE (SO_4752): ATP synthase F0 C subunit AtpE [K02110]
  ppaC (SO_4190): inorganic pyrophosphatase manganese-dependent PpaC [K15986; EC 3.6.1.1]

Modules complete in this genome:
  Cytochrome c oxidase, cbb3-type (M00156)
  Cytochrome bd ubiquinol oxidase (M00153)
  NADH:quinone oxidoreductase, prokaryotes (M00144)
  Succinate dehydrogenase, prokaryotes (M00149)
  Cytochrome bc1 complex respiratory unit (M00151)
  Cytochrome c oxidase, prokaryotes (M00155)
  F-type ATPase, prokaryotes and chloroplasts (M00157)
